Organism: Fragaria vesca
Source: MapMan bin assignment (PLAZA 5.0)

PP1-class (6):
FvH4_4g03530, FvH4_5g03260, FvH4_6g02160, FvH4_6g06810, FvH4_6g09230, FvH4_7g23530

PP2A-class complexes (21):
FvH4_6g52600, FvH4_6g16640, FvH4_6g42590, FvH4_7g18410, FvH4_1g04230, FvH4_5g12331, FvH4_4g24560, FvH4_4g35390, FvH4_4g17580, FvH4_5g16000, FvH4_6g33020, FvH4_3g45210, FvH4_2g21130, FvH4_6g21560, FvH4_4g24551, FvH4_2g32090, FvH4_2g30110, FvH4_4g27700, FvH4_2g15670, FvH4_5g05510, FvH4_6g01930

PP4-class complex (4):
FvH4_5g06441, FvH4_7g33790, FvH4_4g19450, FvH4_3g23620

PP5-class (1):
FvH4_6g37780

PP6-class (1):
FvH4_4g37310

PP7-class (3):
FvH4_6g33720 FvH4_1g09940 FvH4_1g09700

PPKL-class (2):
FvH4_2g24460, FvH4_3g26300

Shewanella-like (2):
FvH4_3g25460, FvH4_3g39710

MapMan bin: Protein modification > phosphorylation > protein serine/threonine phosphatase superfamily > PPP Fe-Zn-dependent phosphatase families
Identifier: 18.4.25.1
Parent bin: Protein modification > phosphorylation > protein serine/threonine phosphatase superfamily
Child terms with annotated genes: Protein modification > phosphorylation > protein serine/threonine phosphatase superfamily > PPP Fe-Zn-dependent phosphatase families > PP1-class phosphatase (6); Protein modification > phosphorylation > protein serine/threonine phosphatase superfamily > PPP Fe-Zn-dependent phosphatase families > PP2A-class  phosphatase complexes (21); Protein modification > phosphorylation > protein serine/threonine phosphatase superfamily > PPP Fe-Zn-dependent phosphatase families > PP4-class phosphatase complex (4); Protein modification > phosphorylation > protein serine/threonine phosphatase superfamily > PPP Fe-Zn-dependent phosphatase families > PP5-class phosphatase (1); Protein modification > phosphorylation > protein serine/threonine phosphatase superfamily > PPP Fe-Zn-dependent phosphatase families > PP6-class phosphatase (1); Protein modification > phosphorylation > protein serine/threonine phosphatase superfamily > PPP Fe-Zn-dependent phosphatase families > PP7-class phosphatase (3); Protein modification > phosphorylation > protein serine/threonine phosphatase superfamily > PPP Fe-Zn-dependent phosphatase families > PPKL-class phosphatase (BSU/BSL) (2); Protein modification > phosphorylation > protein serine/threonine phosphatase superfamily > PPP Fe-Zn-dependent phosphatase families > Shewanella-like phosphatase (SLP) (2)
